Terpenoid backbone biosynthesis - Acutalibacter muris
KEGG pathway amur00900
Organism: Acutalibacter muris (Prokaryotes > Bacteria > Clostridia > Acutalibacter)
Derived from the reference map by orthology, which does not show that the pathway is active here.
Class: Metabolism > Metabolism of terpenoids and polyketides

[C5 isoprenoid biosynthesis, non-mevalonate pathway (module M00096, partly present)]
1. D-Glyceraldehyde 3-phosphate + Pyruvate <=> 1-Deoxy-D-xylulose 5-phosphate. Pyruvate + D-Glyceraldehyde 3-phosphate <=> 1-Deoxy-D-xylulose 5-phosphate + CO2 (R05636, EC 2.2.1.7). Catalysed by 1-deoxy-D-xylulose-5-phosphate synthase: ADH66_10320.
2. 1-Deoxy-D-xylulose 5-phosphate => 2-C-Methyl-D-erythritol 4-phosphate. 2-C-Methyl-D-erythritol 4-phosphate + NADP+ <=> 1-Deoxy-D-xylulose 5-phosphate + NADPH + H+ (R05688, EC 1.1.1.267). Catalysed by 1-deoxy-D-xylulose-5-phosphate reductoisomerase: ADH66_11645.
3. 2-C-Methyl-D-erythritol 4-phosphate => 4-(Cytidine 5'-diphospho)-2-C-methyl-D-erythritol. 2-C-Methyl-D-erythritol 4-phosphate + CTP <=> 4-(Cytidine 5'-diphospho)-2-C-methyl-D-erythritol + Diphosphate (R05633, EC 2.7.7.60). Catalysed by 2-C-methyl-D-erythritol 4-phosphate cytidylyltransferase: ADH66_07330; 2-C-methyl-D-erythritol 4-phosphate cytidylyltransferase / 2-C-methyl-D-erythritol 2,4-cyclodiphosphate synthase: ADH66_15650.
4. 4-(Cytidine 5'-diphospho)-2-C-methyl-D-erythritol => 2-Phospho-4-(cytidine 5'-diphospho)-2-C-methyl-D-erythritol. 4-(Cytidine 5'-diphospho)-2-C-methyl-D-erythritol + ATP <=> 2-Phospho-4-(cytidine 5'-diphospho)-2-C-methyl-D-erythritol + ADP (R05634, EC 2.7.1.148). Catalysed by 4-diphosphocytidyl-2-C-methyl-D-erythritol kinase: ADH66_15600.
5. 2-Phospho-4-(cytidine 5'-diphospho)-2-C-methyl-D-erythritol => 2-C-Methyl-D-erythritol 2,4-cyclodiphosphate. 2-Phospho-4-(cytidine 5'-diphospho)-2-C-methyl-D-erythritol <=> 2-C-Methyl-D-erythritol 2,4-cyclodiphosphate + CMP (R05637, EC 4.6.1.12). Catalysed by 2-C-methyl-D-erythritol 4-phosphate cytidylyltransferase / 2-C-methyl-D-erythritol 2,4-cyclodiphosphate synthase: ADH66_15650.
6. 2-C-Methyl-D-erythritol 2,4-cyclodiphosphate => 1-Hydroxy-2-methyl-2-butenyl 4-diphosphate. 2-C-Methyl-D-erythritol 2,4-cyclodiphosphate + 2 Reduced ferredoxin <=> 1-Hydroxy-2-methyl-2-butenyl 4-diphosphate + H2O + 2 Oxidized ferredoxin (R08689, EC 1.17.7.1). Catalysed by (E)-4-hydroxy-3-methylbut-2-enyl-diphosphate synthase: ADH66_11635. Alternatively: 1-Hydroxy-2-methyl-2-butenyl 4-diphosphate + H2O + Oxidized flavodoxin <=> 2-C-Methyl-D-erythritol 2,4-cyclodiphosphate + Reduced flavodoxin (R10859, EC 1.17.7.3). Catalysed by (E)-4-hydroxy-3-methylbut-2-enyl-diphosphate synthase: ADH66_11635.
7. 1-Hydroxy-2-methyl-2-butenyl 4-diphosphate => Isopentenyl diphosphate. Reaction R05884. No gene is listed for this step.
8. Isopentenyl diphosphate <=> Dimethylallyl diphosphate. Reaction R01123. No gene is listed for this step.

[C10-C20 isoprenoid biosynthesis, bacteria (module M00364, partly present)]
1. Dimethylallyl diphosphate + Isopentenyl diphosphate => Geranyl diphosphate. Dimethylallyl diphosphate + Isopentenyl diphosphate <=> Diphosphate + Geranyl diphosphate (R01658, EC 2.5.1.1). Catalysed by geranylgeranyl diphosphate synthase, type II: ADH66_04625.
2. Geranyl diphosphate + Isopentenyl diphosphate => trans,trans-Farnesyl diphosphate. Geranyl diphosphate + Isopentenyl diphosphate <=> Diphosphate + trans,trans-Farnesyl diphosphate (R02003, EC 2.5.1.10). Catalysed by geranylgeranyl diphosphate synthase, type II: ADH66_04625.
3. trans,trans-Farnesyl diphosphate + Isopentenyl diphosphate => Geranylgeranyl diphosphate. trans,trans-Farnesyl diphosphate + Isopentenyl diphosphate <=> Diphosphate + Geranylgeranyl diphosphate (R02061, EC 2.5.1.29). Catalysed by geranylgeranyl diphosphate synthase, type II: ADH66_04625.

[Further reactions]
trans,trans-Farnesyl diphosphate => di-trans,poly-cis-Undecaprenyl diphosphate. trans,trans-Farnesyl diphosphate + 8 Isopentenyl diphosphate <=> di-trans,poly-cis-Undecaprenyl diphosphate + 8 Diphosphate (R06447, EC 2.5.1.31). Catalysed by undecaprenyl diphosphate synthase: ADH66_11660.

[Other genes on the map]
ADH66_00515: bifunctional 4-hydroxy-3-methylbut-2-enyl diphosphate reductase/30S ribosomal protein S1
